CDP-diacylglycerol biosynthesis I

Organism: Brachypodium distachyon
Source: BrachypodiumCyc table of 20230103 (computationally predicted pathway/genome database)

Reactions in order:
1. glycerone phosphate + NAD(P)H + H+ => sn-glycerol 3-phosphate + NAD(P)+ (EC 1.1.1.94; GLYC3PDEHYDROGBIOSYN-RXN)
   no enzyme is linked to this step in the database
2. an acyl-CoA + sn-glycerol 3-phosphate => a 2-lysophosphatidate + coenzyme A (EC 2.3.1.15; RXN-1381)
   enzyme: acyl-CoA:sn-glycerol-3-phosphate 1-O-acyltransferase, encoded by Bradi1g02805, Bradi1g09480, Bradi1g25790, Bradi1g73935, Bradi2g11450, Bradi2g23400, Bradi2g23420, Bradi2g33165, Bradi2g41702, Bradi2g44377, Bradi2g55290, Bradi2g60975, Bradi2g61040, Bradi3g26655, Bradi3g34260, Bradi3g37245, Bradi4g04550
3. an acyl-CoA + a 2-lysophosphatidate => a phosphatidate + coenzyme A (EC 2.3.1.51; RXN-1623)
   enzyme: acyl-CoA:1-acyl-sn-glycerol-3-phosphate 2-O-acyltransferase, encoded by Bradi1g78714, Bradi2g20650, Bradi3g29900, Bradi4g06330, Bradi4g12190, Bradi4g35382
4. CTP + a phosphatidate + H+ => a CDP-diacylglycerol + diphosphate (EC 2.7.7.41; CDPDIGLYSYN-RXN)
   enzyme: CTP:phosphatidate cytidyltransferase, encoded by Bradi1g05050, Bradi2g50390, Bradi3g02640, Bradi4g16540

Genes (27): Bradi1g02805, Bradi1g09480, Bradi1g25790, Bradi1g73935, Bradi2g11450, Bradi2g23400, Bradi2g23420, Bradi2g33165, Bradi2g41702, Bradi2g44377, Bradi2g55290, Bradi2g60975, Bradi2g61040, Bradi3g26655, Bradi3g34260, Bradi3g37245, Bradi4g04550, Bradi1g78714, Bradi2g20650, Bradi3g29900, Bradi4g06330, Bradi4g12190, Bradi4g35382, Bradi1g05050, Bradi2g50390, Bradi3g02640, Bradi4g16540

Identifier: PWY-5667
Synonyms: CDP-diacylglycerol biosynthesis
Pathway class: CDP-diacylglycerol Biosynthesis
Part of: phosphatidylglycerol biosynthesis II (non-plastidic)
Linked pathways: glycerone phosphate -> glycolysis I (from glucose 6-phosphate); a CDP-diacylglycerol -> cardiolipin biosynthesis I -> phosphatidylserine and phosphatidylethanolamine biosynthesis I
Evidence in the reference record: experimental

Summary (from the reference record of this pathway):
Phospholipids are important membrane components. Most of the phospholipids belong to the category of phosphoglycerides. The simplest phosphoglycerides, which are known as phosphatidates, are composed of a glycerol molecule attached to two fatty acids and one phosphate group. The carboxyl group of each fatty acid is esterified to the hydroxyl groups on carbon-1 and carbon-2 of the glycerol molecule, while the phosphate group is attached to carbon-3 by an ester link. Phosphatidates are precursors for many phosphoglycerides found in animals, plants and yeast, including a phosphatidylinositol, a phosphatidylserine, a phosphatidylethanolamine, and a cardiolipin. As part of the synthesis of these phosphoglycerides, either the phosphatidate or the modifying compound need to be activated by CTP. In some cases, the modifying compound is activated, as in the case of choline and ethanolamine, which form CDP-choline and CDP-ethanolamine, respectively. However, in the case of other compounds, such as L-serine and myo-inositol, the phosphatidate is activated first, forming a CDP-diacylglycerol, which then reacts with the modifying compound to form the phosphoglyceride. In plants, this pathway is found in the cytosol. A variant pathway, CDP-diacylglycerol biosynthesis II operates in the plastid and provides the primary source of phosphatidyl glycerol in the plastids. More information can be found in superpathway of phospholipid biosynthesis II (plants).
